Gut microbiome atlas model msp_1375: Chloroalkane and chloroalkene degradation
Organism: unclassified Dialister (metagenomic species pangenome msp_1375)
8 reactions.
The model file names no subsystems; reactions are grouped by the subsystem or pathway that their identifiers have in BiGG, VMH, KEGG or MetaCyc, so a group may be only a fragment of its pathway.

reaction | equation | compartment | EC | gene rule | PMID
1,2-Dichloroethane halidohydrolase | H2O + Dutch liquid <=> H+ + Cl- + 2-Chloroethanol | cytosol | 3.8.1.5 | - | -
trans-1,3-Dichloropropene chlorohydrolase | H2O + trans-1,3-Dichloropropene <=> H+ + Cl- + trans-3-Chloro-2-propene-1-ol | cytosol | 3.8.1.5 | - | -
cis-1,3-Dichloropropene chlorohydrolase | H2O + cis-1,3-Dichloropropene <=> H+ + Cl- + cis-3-Chloro-2-propene-1-ol | cytosol | 3.8.1.5 | - | -
cis-3-Chloro-2-propene-1-ol:NAD+ oxidoreductase | NAD + cis-3-Chloro-2-propene-1-ol <=> NADH + H+ + cis-3-Chloroallyl aldehyde | cytosol | 1.1.1.1 | - | -
rxn06890 | H2O + cis-3-Chloroallyl aldehyde => 3 H+ + cis-3-Chloroacrylic acid | cytosol | 1.2.1.3 | - | -
trans-3-Chloro-2-propene-1-ol:NAD+ oxidoreductase | NAD + trans-3-Chloro-2-propene-1-ol <=> NADH + H+ + 3-Chloroallyl aldehyde | cytosol | 1.1.1.1 | - | -
rxn03552 | H2O + 3-Chloroallyl aldehyde => 3 H+ + trans-3-Chloroacrylic acid | cytosol | 1.2.1.3 | - | -
Chloroacetaldehyde:NAD+ oxidoreductase | H2O + NAD + 2-Chloroethanal => NADH + 2 H+ + Chloroacetic acid | cytosol | 1.2.1.3 | - | -